Pentose and glucuronate interconversion in Arcanobacterium haemolyticum DSM 20595

Class: Carbohydrate metabolism. Proteins placed by automatic annotation (unreviewed entries).

Member: glucuronate isomerase (EC 5.3.1.12). Genes: Arch_0436 (D7BMP0)
  D-glucuronate = D-fructuronate [RHEA:13049]
Member: mannonate dehydratase (EC 4.2.1.8). Genes: uxuA (Arch_0439, D7BMP3)
  D-mannonate = 2-dehydro-3-deoxy-D-gluconate + H2O [RHEA:20097]
